Biotin metabolism in Acetatifactor muris GP69
Subsystem of AGORA2 Acetatifactor muris GP69, a genome-scale metabolic model of Acetatifactor muris GP69, version 2.01. It holds 5 reactions and 5 genes.

1. 8-amino-7-oxononanoate synthase, EC 2.3.1.47
   L-alanine + H+ + Pimeloyl-CoA ⇌ 8-Amino-7-oxononanoate + CO2 + CoA  (cytosol)
   Genes: BN2512_RS06595

2. adenosylmethionine-8-amino-7-oxononanoate transaminase, EC 2.6.1.62
   8-Amino-7-oxononanoate + S-Adenosyl-L-methionine ⇌ S-Adenosyl-4-methylthio-2-oxobutanoate + 7,8-Diaminononanoate  (cytosol)
   Genes: BN2512_RS06610

3. dethiobiotin synthase, EC 6.3.3.3
   ATP + CO2 + 7,8-Diaminononanoate → ADP + Dethiobiotin + 3 H+ + phosphate  (cytosol)
   Genes: BN2512_RS06605

4. Biotin synthase, EC 2.8.1.6
   S-Adenosyl-L-methionine + Dethiobiotin + Sulfur → Biotin + 5-Deoxyadenosine + H+ + L-methionine  (cytosol)
   Genes: BN2512_RS06600

5. biotin-carboxyl-carrier-protein:carbon-dioxide ligase (ADP-forming)
   Holocarboxylase (biotin covalent bound to Lys residue of apoC) + ATP + Bicarbonate → ADP + Carboxybiotin-carboxyl-carrier protein + H+ + phosphate  (cytosol)
   Genes: unknown genes and BN2512_RS11190